Reactions with no subsystem in Hyphomicrobium sp. (strain MC1) (part 5 of 6)
Subsystem of Path2Models BMID000000141184, a genome-scale metabolic model of Hyphomicrobium sp. (strain MC1). It holds 788 reactions and 612 genes.

520. MNXR22864_i
   H2O + formyl-isoglutamine <-> formate + L-isoglutamine  (intracellular)

521. MNXR24226_i
   H(+) + NH4(+) <-> NH4(+)  (intracellular)

522. MNXR64155_i, EC 2.8.3.5
   acetoacetate + succinyl-CoA <-> succinate(2-) + acetoacetyl-CoA  (intracellular)
   Genes: MetaCyc_GJ7O_4059_MONOMER

523. MNXR61623_i, EC 2.8.3.9
   acetoacetate + butanoyl-CoA <-> butyrate + acetoacetyl-CoA  (intracellular)

524. MNXR61851_i, EC 2.3.1.9
   CoA + acetoacetyl-CoA <-> 2 acetyl-CoA(4-)  (intracellular)
   Genes: MetaCyc_GJ7O_4089_MONOMER

525. MNXR62028_i, EC 2.3.1.9
   CoA + 2-methylacetoacetyl-CoA(4-) <-> acetyl-CoA(4-) + propanoyl-CoA  (intracellular)
   Genes: MetaCyc_GJ7O_4089_MONOMER

526. MNXR62672_i, EC 2.3.1.176
   CoA + 3,24-dioxocholest-4-en-26-oyl-CoA <-> 3-oxochol-4-en-24-oyl-CoA + propanoyl-CoA  (intracellular)
   Genes: MetaCyc_GJ7O_4089_MONOMER

527. MNXR62686_i, EC 3.1.2.-
   2 H(+) + propanoyl-CoA + 3,24-dioxo-cholest-4-en-26-oate <-> 3-oxo-24-(isopropanoyl)-cholest-4,24-dien-26-oyl-CoA + H2O  (intracellular)

528. MNXR63875_i, EC 6.4.1.2
   a biotinylated [BCCP dimer] + malonyl-CoA <-> a carboxylated-biotinylated [BCCP dimer] + acetyl-CoA(4-)  (intracellular)
   Genes: MetaCyc_GJ7O_4433_MONOMER

529. MNXR63113_i, EC 2.3.1.16
   CoA + 3-oxodecanoyl-CoA <-> acetyl-CoA(4-) + octanoyl-CoA(4-)  (intracellular)

530. MNXR21332_i, EC 2.3.1.16
   CoA + 4-hydroxybenzoyl-acetyl-CoA <-> acetyl-CoA(4-) + 4-hydroxybenzoyl-CoA(4-)  (intracellular)
   Genes: MetaCyc_GJ7O_2198_MONOMER or MetaCyc_GJ7O_4089_MONOMER or MetaCyc_GJ7O_4295_MONOMER

531. MNXR62627_i, EC 2.3.1.16
   CoA + 3-oxohexanoyl-CoA <-> acetyl-CoA(4-) + butanoyl-CoA  (intracellular)

532. MNXR22325_i, EC 2.3.1.16
   CoA + 3,22-dioxochol-4-en-24-oyl-CoA <-> acetyl-CoA(4-) + 3-oxo-23,24-bisnorchol-4-en-22-oyl-CoA  (intracellular)
   Genes: MetaCyc_GJ7O_2198_MONOMER or MetaCyc_GJ7O_4089_MONOMER or MetaCyc_GJ7O_4295_MONOMER

533. MNXR58194_i, EC 2.8.3.12
   3 H(+) + acetate + 2-Hydroxyglutaryl-CoA <-> 4 H(+) + acetyl-CoA(4-) + (R)-2-hydroxyglutarate  (intracellular)
   Genes: MetaCyc_GJ7O_3554_MONOMER

534. MNXR19372_i, EC 2.3.1.128
   CoA + a ribosomal protein-N-acetyl-L-alanine <-> acetyl-CoA(4-) + a ribosomal protein-L-alanine  (intracellular)
   Genes: MetaCyc_GJ7O_4186_MONOMER

535. (E)-Glutaconate CoA-transferase (MNXR8462_i), EC 2.8.3.12
   acetate + trans-glutaconyl-CoA <-> acetyl-CoA(4-) + (E)-glutaconate(2-)  (intracellular)
   Genes: MetaCyc_GJ7O_3554_MONOMER
   KEGG R03884

536. MNXR2041_i, EC 6.2.1.2, 6.2.1.3
   diphosphate(3-) + AMP + octanoyl-CoA(4-) <-> CoA + ATP + octanoate  (intracellular)
   Genes: MetaCyc_GJ7O_1938_MONOMER or MetaCyc_GJ7O_3861_MONOMER or MetaCyc_GJ7O_4914_MONOMER

537. MNXR64187_i, EC 6.2.1.5
   ADP + phosphate + succinyl-CoA <-> CoA + succinate(2-) + ATP  (intracellular)
   Genes: MetaCyc_GJ7O_4539_MONOMER or MetaCyc_GJ7O_4540_MONOMER

538. MNXR62144_i, EC 2.8.3.6
   succinate(2-) + 4-methyl-3-oxoadipyl-CoA <-> 4-methyl-3-oxoadipate + succinyl-CoA  (intracellular)
   Genes: MetaCyc_GJ7O_3553_MONOMER

539. MNXR64196_i, EC 2.3.1.117
   H2O + (S)-2,3,4,5-tetrahydrodipicolinate(2-) + succinyl-CoA <-> CoA + L-2-succinylamino-6-oxoheptanedioate(3-)  (intracellular)
   Genes: MetaCyc_GJ7O_38_MONOMER

540. MNXR61879_i, EC 2.3.1.109
   H(+) + CoA + N(2)-(3-carboxylatopropionyl)-L-arginine(1-) <-> L-argininium(1+) + succinyl-CoA  (intracellular)

541. MNXR61631_i, EC 2.8.3.6
   3-oxoadipate + succinyl-CoA <-> 3-oxoadipyl-CoA(5-) + succinate(2-)  (intracellular)
   Genes: MetaCyc_GJ7O_3553_MONOMER

542. MNXR62033_i, EC 5.4.99.2
   (R)-methylmalonyl-CoA <-> succinyl-CoA  (intracellular)
   Genes: MetaCyc_GJ7O_879_MONOMER or MetaCyc_GJ7O_887_MONOMER

543. MNXR62712_i, EC 2.6.1.-
   H(+) + 2-oxoglutarate + an aminated amine donor <-> L-glutamate + a deaminated amine donor  (intracellular)

544. L-Glutamate:methylamine ligase (ADP-forming) (MNXR33024_i), EC 6.3.4.12
   H(+) + N(5)-methyl-L-glutamine zwitterion + ADP + phosphate <-> methylammonium + ATP + L-glutamate  (intracellular)
   Genes: MetaCyc_GJ7O_4377_MONOMER
   KEGG R01585

545. MNXR61613_i, EC 2.7.3.9
   pyruvate + 3'-phospho-L-histidine <-> a [protein]-L-histidine + phosphoenolpyruvate  (intracellular)
   Genes: MetaCyc_GJ7O_4920_MONOMER

546. MNXR62005_i, EC 2.7.1.69
   3'-phospho-L-histidine + alpha-lactose <-> lactose 6-phosphate + a [protein]-L-histidine  (intracellular)
   Genes: MetaCyc_GJ7O_557_MONOMER

547. MNXR61950_i, EC 2.7.1.69
   H2O + a [protein]-L-histidine + D-fructofuranose 1-phosphate(2-) <-> keto-D-fructose + 3'-phospho-L-histidine  (intracellular)
   Genes: MetaCyc_GJ7O_557_MONOMER

548. MNXR61610_i, EC 2.7.1.69
   sucrose + 3'-phospho-L-histidine <-> a [protein]-L-histidine + sugar phosphate  (intracellular)
   Genes: MetaCyc_GJ7O_557_MONOMER

549. MNXR19579_i, EC 2.7.13.3
   H(+) + a protein N-phospho-L-histidine + ADP <-> ATP + a [protein]-L-histidine  (intracellular)
   Genes: MetaCyc_GJ7O_1786_MONOMER or MetaCyc_GJ7O_1800_MONOMER or MetaCyc_GJ7O_3591_MONOMER or MetaCyc_GJ7O_3888_MONOMER or MetaCyc_GJ7O_4755_MONOMER or MetaCyc_GJ7O_3526_MONOMER or MetaCyc_GJ7O_4321_MONOMER

550. 3-mercaptopyruvate:cyanide sulfurtransferase (MNXR3449_i), EC 2.8.1.2
   H(+) + pyruvate + isothiocyanic acid <-> H(+) + 3-mercaptopyruvate + hydrogen cyanide  (intracellular)
   Genes: MetaCyc_GJ7O_2951_MONOMER or MetaCyc_GJ7O_3683_MONOMER
   KEGG R03106

551. MNXR22557_i
   pyruvate + hydroxylamine <-> H2O + pyruvate oxime  (intracellular)

552. MNXR22800_i
   2 a biotinylated [BCCP monomer] <-> a biotinylated [BCCP dimer]  (intracellular)

553. MNXR63796_i, EC 2.3.1.41
   H(+) + a dodecanoyl-[acp] + malonyl-CoA <-> CoA + CO(2) + a 3-oxo-myristoyl-[acp]  (intracellular)
   Genes: MetaCyc_GJ7O_69_MONOMER or MetaCyc_GJ7O_2054_MONOMER or MetaCyc_GJ7O_2663_MONOMER or MetaCyc_GJ7O_4768_MONOMER

554. MNXR9219_i, EC 2.1.1.196
   2 H(+) + S-adenosyl-L-methionine + cobalt-precorrin-7 <-> CO(2) + S-adenosyl-L-homocysteine + cobalt-precorrin-8x  (intracellular)
   Genes: MetaCyc_GJ7O_691_MONOMER

555. MNXR37818_i
   cobalt-precorrin-8x <-> cobyrinate  (intracellular)
   Genes: MetaCyc_GJ7O_687_MONOMER

556. S-adenosyl-L-methionine:tRNA 5-methylaminomethyl-2-thiouridine methyltransferase (MNXR59168_i), EC 2.1.1.61
   H(+) + S-adenosyl-L-homocysteine + tRNA containing 5-methylaminomethyl-2-thiouridylate <-> S-adenosyl-L-methionine + a tRNA containing 5-aminomethyl-2-thiouridine  (intracellular)
   Genes: MetaCyc_GJ7O_952_MONOMER
   KEGG R00601

557. MNXR19361_i, EC 2.1.1.77
   H(+) + S-adenosyl-L-homocysteine + a protein L-β-isoaspartate α-methyl ester <-> S-adenosyl-L-methionine + a [protein]-L-β-isoaspartate  (intracellular)
   Genes: MetaCyc_GJ7O_2716_MONOMER

558. MNXR49698_i, EC 2.1.1.-
   S-adenosyl-L-homocysteine + a methylated methyl acceptor <-> S-adenosyl-L-methionine + a demethylated methyl acceptor  (intracellular)

559. MNXR17541_i, EC 2.1.1.-
   H(+) + S-adenosyl-L-homocysteine + cobalt-precorrin-7 <-> S-adenosyl-L-methionine + cobalt-precorrin-6B  (intracellular)
   Genes: MetaCyc_GJ7O_691_MONOMER

560. MNXR1262_i
   H(+) + cobalt-precorrin-6A + NADPH <-> cobalt-precorrin-6B + NADP(+)  (intracellular)

561. MNXR20718_i, EC 1.-.-.-
   an oxidized nitroaromatic compound + NADPH <-> a reduced nitroaromatic compound + NADP(+)  (intracellular)
   Genes: MetaCyc_GJ7O_4793_MONOMER

562. reduced-riboflavin:NADP+ oxidoreductase (MNXR2261_i), EC 1.5.1.30, 1.5.1.41
   2 H(+) + riboflavin + NADPH <-> H(+) + reduced riboflavin + NADP(+)  (intracellular)
   Genes: MetaCyc_GJ7O_134_MONOMER or MetaCyc_GJ7O_425_MONOMER or MetaCyc_GJ7O_856_MONOMER or MetaCyc_GJ7O_3089_MONOMER or MetaCyc_GJ7O_4709_MONOMER
   KEGG R05707

563. RXN-14014
   (4S)-4-hydroxy-2,3,4,5-tetrahydro-(2S)-dipicolinate + NADPH + H(+) <-> (S)-2,3,4,5-tetrahydrodipicolinate(2-) + NADP(+) + H2O  (intracellular)
   Genes: MetaCyc_GJ7O_4648_MONOMER

564. RXN-14050
   1-pyrroline-3-hydroxy-5-carboxylate + NADP(+) + 2 H2O <-> NADPH + H(+) + 4-hydroxy-L-glutamate: C5H8NO5  (intracellular)
   Genes: MetaCyc_GJ7O_1109_MONOMER

565. MNXR13501_i, EC 1.1.1.-, 1.1.1.1, 1.1.1.90
   H(+) + phenylacetaldehyde + NADPH <-> 2-phenylethanol + NADP(+)  (intracellular)
   Genes: MetaCyc_GJ7O_2550_MONOMER

566. MNXR13278_i, EC 1.2.1.-, 1.2.1.22
   H2O + NADP(+) + (S)-lactaldehyde <-> 2 H(+) + (S)-lactate + NADPH  (intracellular)

567. MNXR37815_i, EC 2.1.1.151
   H(+) + S-adenosyl-L-homocysteine + cobalt-precorrin-3 <-> S-adenosyl-L-methionine + cobalt-precorrin-2  (intracellular)
   Genes: MetaCyc_GJ7O_688_MONOMER

568. MNXR63219_i
   H(+) + a 2(R)-hydroperoxy fatty acid <-> CO(2) + H2O + fatty aldehyde  (intracellular)

569. MNXR63860_i, EC 2.7.7.77
   H(+) + MoO2-molybdopterin cofactor + GTP <-> diphosphate(3-) + Mo(VI)-molybdopterin guanine dinucleotide  (intracellular)
   Genes: MetaCyc_GJ7O_595_MONOMER or MetaCyc_GJ7O_4063_MONOMER or MetaCyc_GJ7O_4064_MONOMER

570. MNXR64146_i, EC 6.2.1.-
   diphosphate(3-) + AMP + a (R)-2-hydroxy straight chain 2,3,4-saturated fatty acyl CoA <-> CoA + ATP + a (R)-2-hydroxy straight chain 2,3,4-saturated fatty acid  (intracellular)

571. diphosphate phosphohydrolase (MNXR4373_i), EC 3.6.1.1
   H(+) + 2 phosphate <-> diphosphate(3-) + H2O  (intracellular)
   Genes: MetaCyc_GJ7O_2669_MONOMER or MetaCyc_GJ7O_4649_MONOMER
   KEGG R00004

572. MNXR22359_i, EC 6.2.1.-
   diphosphate(3-) + AMP + 3,24-dioxocholest-4-en-26-oyl-CoA <-> CoA + ATP + 3,24-dioxo-cholest-4-en-26-oate  (intracellular)

573. Deoxynucleoside triphosphate:DNA deoxynucleotidyltransferase (MNXR59141_i), EC 2.7.7.31, 2.7.7.49, 2.7.7.7
   2'-deoxyribonucleoside triphosphate + DNA <-> diphosphate(3-) + DNA  (intracellular)
   Genes: MetaCyc_GJ7O_4554_MONOMER or MetaCyc_GJ7O_2_MONOMER or MetaCyc_GJ7O_628_MONOMER or MetaCyc_GJ7O_2887_MONOMER or MetaCyc_GJ7O_3543_MONOMER or MetaCyc_GJ7O_3920_MONOMER or MetaCyc_GJ7O_3999_MONOMER or MetaCyc_GJ7O_4576_MONOMER
   KEGG R00379

574. MNXR61738_i, EC 3.2.2.21
   DNA + an alkylated nucleobase <-> an alkylated DNA + H2O  (intracellular)
   Genes: MetaCyc_GJ7O_452_MONOMER

575. MNXR36846_i, EC 3.1.11.2
   DNA <-> DNA + a nucleoside monophosphate  (intracellular)
   Genes: MetaCyc_GJ7O_2702_MONOMER

576. 5'-ribonucleotide phosphohydrolase (MNXR36394_i), EC 3.1.3.31, 3.1.3.5
   H2O + a nucleoside monophosphate <-> ribonucleoside + phosphate  (intracellular)
   Genes: MetaCyc_GJ7O_2686_MONOMER
   KEGG R07297

577. MNXR61640_i, EC 3.1.13.5
   a nucleoside monophosphate + polynucleotide <-> a tRNA precursor  (intracellular)
   Genes: MetaCyc_GJ7O_4120_MONOMER

578. MNXR38002_i, EC 3.1.13.5
   a tRNA precursor with a short 3' extension <-> an uncharged tRNA + a nucleoside monophosphate  (intracellular)
   Genes: MetaCyc_GJ7O_4120_MONOMER

579. MNXR38000_i, EC 2.7.7.56
   ribonucleoside diphosphate + an uncharged tRNA <-> a tRNA precursor with a short 3' extension + phosphate  (intracellular)
   Genes: MetaCyc_GJ7O_4715_MONOMER

580. MNXR19665_i, EC 3.1.26.5
   a tRNA precursor with a 5' extension and a short 3' extension <-> a single-stranded RNA + a tRNA precursor with a short 3' extension  (intracellular)
   Genes: MetaCyc_GJ7O_3209_MONOMER or MetaCyc_GJ7O_4891_MONOMER

581. MNXR24308_i, EC 3.1.26.5
   a tRNA precursor with a 5' extension <-> a single-stranded RNA + an uncharged tRNA  (intracellular)
   Genes: MetaCyc_GJ7O_3209_MONOMER or MetaCyc_GJ7O_4891_MONOMER

582. MNXR24321_i, EC 3.1.26.12
   RNase E mRNA processing substrate <-> RNase E processing product mRNA + a single-stranded RNA  (intracellular)
   Genes: MetaCyc_GJ7O_3209_MONOMER

583. MNXR19663_i, EC 3.1.26.3
   RNase III mRNA processing substrate <-> RNase III processing product mRNA + 2 a single-stranded RNA  (intracellular)
   Genes: MetaCyc_GJ7O_3209_MONOMER or MetaCyc_GJ7O_1181_MONOMER

584. MNXR19661_i, EC 3.1.26.12
   RNase E degradation substrate mRNA <-> a single-stranded RNA  (intracellular)
   Genes: MetaCyc_GJ7O_3209_MONOMER

585. MNXR24322_i, EC 3.1.26.12
   5S rRNA + 2 a single-stranded RNA <-> 9S rRNA  (intracellular)
   Genes: MetaCyc_GJ7O_3209_MONOMER

586. MNXR24323_i, EC 3.1.26.12
   RNase G degradation substrate mRNA <-> 2 a single-stranded RNA  (intracellular)
   Genes: MetaCyc_GJ7O_3209_MONOMER

587. MNXR38001_i, EC 3.1.13.5
   a tRNA precursor with a 5' extension and a short 3' extension <-> a tRNA precursor with a 5' extension + a nucleoside monophosphate  (intracellular)
   Genes: MetaCyc_GJ7O_4120_MONOMER

588. MNXR37999_i, EC 2.7.7.56
   ribonucleoside diphosphate + a tRNA precursor with a 5' extension <-> a tRNA precursor with a 5' extension and a short 3' extension + phosphate  (intracellular)
   Genes: MetaCyc_GJ7O_4715_MONOMER

589. MNXR24313_i, EC 3.1.26.12
   a polycistronic tRNA precursor <-> a tRNA precursor with a 5' extension and a short 3' extension + a polycistronic tRNA precursor  (intracellular)
   Genes: MetaCyc_GJ7O_3209_MONOMER

590. MNXR37998_i, EC 3.1.13.1
   a tRNA precursor with a 5' extension and a long 3' trailer <-> a tRNA precursor with a 5' extension and a short 3' extension + a nucleoside monophosphate  (intracellular)
   Genes: MetaCyc_GJ7O_3209_MONOMER or MetaCyc_GJ7O_1127_MONOMER

591. MNXR61637_i, EC 3.1.11.6
   H2O + single-stranded DNA <-> a single-stranded oligodeoxyribonucleotide + a nucleoside monophosphate  (intracellular)
   Genes: MetaCyc_GJ7O_2968_MONOMER or MetaCyc_GJ7O_3837_MONOMER

592. MNXR36848_i, EC 3.1.13.1
   a nucleoside monophosphate <-> RNase II degradation substrate mRNA  (intracellular)
   Genes: MetaCyc_GJ7O_3209_MONOMER or MetaCyc_GJ7O_1127_MONOMER

593. MNXR38004_i, EC 3.1.13.1
   a nucleoside monophosphate <-> mutated tRNA  (intracellular)
   Genes: MetaCyc_GJ7O_1127_MONOMER

594. MNXR37944_i, EC 3.1.13.1
   a tRNA precursor with a 5' extension and a long 3' trailer <-> a tRNA precursor with a 5' extension + a nucleoside monophosphate  (intracellular)
   Genes: MetaCyc_GJ7O_1127_MONOMER

595. MNXR61655_i, EC 3.1.26.4
   H2O + a RNA-DNA hybrid <-> DNA + a nucleoside monophosphate  (intracellular)
   Genes: MetaCyc_GJ7O_863_MONOMER or MetaCyc_GJ7O_4163_MONOMER or MetaCyc_GJ7O_4181_MONOMER

596. MNXR36914_i, EC 3.2.2.23
   DNA + 2,6-diamino-5-formamido-4-hydroxypyrimidine <-> a DNA containing ring-opened 7-methylguanine + H2O  (intracellular)
   Genes: MetaCyc_GJ7O_4961_MONOMER

597. MNXR24306_i, EC 3.1.26.12
   a polycistronic tRNA precursor <-> a polycistronic tRNA precursor + a tRNA precursor with a 5' extension and a long 3' trailer  (intracellular)
   Genes: MetaCyc_GJ7O_3209_MONOMER

598. MNXR21418_i, EC 2.7.7.80
   a carboxy-adenylated small subunit of molybdopterin synthase + diphosphate(3-) <-> a small subunit of molybdopterin synthase + ATP  (intracellular)

599. MNXR63502_i, EC 2.7.7.75
   H(+) + ATP + molybdopterin(3-) <-> diphosphate(3-) + adenylyl-molybdopterin  (intracellular)

600. adenylyl-molybdopterin:molybdate molybdate transferase (AMP-forming) (MNXR61222_i), EC 2.10.1.1
   H(+) + molybdic acid + adenylyl-molybdopterin <-> 3 H(+) + AMP + H2O + MoO2-molybdopterin cofactor  (intracellular)
   Genes: MetaCyc_GJ7O_1590_MONOMER
   KEGG R09735

601. geranylgeranyl-diphosphate:geranylgeranyl-diphosphate geranylgeranyltransferase (MNXR60567_i), EC 2.5.1.-, 2.5.1.99
   2 Geranylgeranyl diphosphate <-> 2 diphosphate(3-) + all-trans-phytoene  (intracellular)
   Genes: MetaCyc_GJ7O_2679_MONOMER or MetaCyc_GJ7O_3781_MONOMER or MetaCyc_GJ7O_3782_MONOMER
   KEGG R07916

602. MNXR62927_i, EC 2.5.1.32
   2 trans,trans,cis-Geranylgeranyl diphosphate <-> 2 diphosphate(3-) + 15-cis-phytoene  (intracellular)
   Genes: MetaCyc_GJ7O_2679_MONOMER or MetaCyc_GJ7O_3781_MONOMER or MetaCyc_GJ7O_3782_MONOMER

603. MNXR14612_i, EC 2.7.7.48, 2.7.7.6
   diphosphate(3-) + RNA <-> RNA + ribonucleoside triphosphate  (intracellular)
   Genes: MetaCyc_GJ7O_1175_MONOMER or MetaCyc_GJ7O_2552_MONOMER or MetaCyc_GJ7O_2585_MONOMER or MetaCyc_GJ7O_2586_MONOMER

604. MNXR17217_i, EC 2.7.7.56, 2.7.7.8
   RNA + ribonucleoside diphosphate <-> RNA + phosphate  (intracellular)
   Genes: MetaCyc_GJ7O_4715_MONOMER or MetaCyc_GJ7O_4772_MONOMER

605. MNXR61660_i, EC 3.1.27.1, 3.1.27.5
   RNA + H2O <-> a 3' phosphooligonucleotide + nucleoside 3'-phosphate  (intracellular)
   Genes: MetaCyc_GJ7O_3209_MONOMER or MetaCyc_GJ7O_2993_MONOMER

606. NTP phosphohydrolase (MNXR6657_i), EC 3.6.1.15, 3.6.4.13
   H2O + ribonucleoside triphosphate <-> 2 H(+) + ribonucleoside diphosphate + phosphate  (intracellular)
   Genes: MetaCyc_GJ7O_4718_MONOMER
   KEGG R02319

607. 2'-Deoxyribonucleoside diphosphate:oxidized-thioredoxin 2'-oxidoreductase (MNXR7457_i), EC 1.17.4.1
   thioredoxin + ribonucleoside diphosphate <-> thioredoxin disulfide + H2O + 2'-deoxyribonucleoside diphosphate  (intracellular)
   Genes: MetaCyc_GJ7O_2793_MONOMER or MetaCyc_GJ7O_4077_MONOMER
   KEGG R04294

608. MNXR64198_i
   thioredoxin <-> thioredoxin disulfide + 2 e(-)  (intracellular)

609. MNXR63596_i, EC 1.8.4.11
   thioredoxin + a protein-L-methionine-(S)-S-oxide <-> thioredoxin disulfide + H2O + L-methionine zwitterion  (intracellular)
   Genes: MetaCyc_GJ7O_821_MONOMER or MetaCyc_GJ7O_1310_MONOMER or MetaCyc_GJ7O_2310_MONOMER

610. ATP:nucleoside-diphosphate phosphotransferase (MNXR8314_i), EC 2.7.4.6
   H(+) + ATP + ribonucleoside diphosphate <-> ribonucleoside triphosphate + ADP  (intracellular)
   Genes: MetaCyc_GJ7O_4142_MONOMER
   KEGG R00331

611. MNXR63935_i, EC 2.5.1.75
   Dimethylallyl diphosphate + polynucleotide <-> diphosphate(3-) + a tRNA containing N6-dimethylallyladenosine  (intracellular)
   Genes: MetaCyc_GJ7O_1886_MONOMER or MetaCyc_GJ7O_1461_MONOMER

612. MNXR63945_i, EC 3.1.7.2
   H(+) + diphosphate(3-) + GTP <-> H(+) + guanosine 3'-diphosphate 5'-triphosphate + H2O  (intracellular)
   Genes: MetaCyc_GJ7O_1176_MONOMER

613. MNXR20434_i, EC 2.7.7.42
   ATP + a glutamine synthase <-> diphosphate(3-) + adenylyl-glutamine synthase  (intracellular)
   Genes: MetaCyc_GJ7O_2364_MONOMER

614. GTP:GTP guanylyltransferase (MNXR8828_i), EC 2.7.7.65
   2 diphosphate(3-) + c-di-GMP(2-) <-> 2 GTP  (intracellular)
   Genes: MetaCyc_GJ7O_293_MONOMER or MetaCyc_GJ7O_788_MONOMER or MetaCyc_GJ7O_1315_MONOMER or MetaCyc_GJ7O_1383_MONOMER or MetaCyc_GJ7O_2804_MONOMER or MetaCyc_GJ7O_4002_MONOMER or MetaCyc_GJ7O_4091_MONOMER or MetaCyc_GJ7O_4185_MONOMER or MetaCyc_GJ7O_4327_MONOMER or MetaCyc_GJ7O_1981_MONOMER or MetaCyc_GJ7O_3162_MONOMER or MetaCyc_GJ7O_4326_MONOMER
   KEGG R08057

615. MNXR24870_i, EC 2.7.7.59
   diphosphate(3-) + a uridylylated PII protein <-> a PII protein + UTP (3-)  (intracellular)
   Genes: MetaCyc_GJ7O_4798_MONOMER

616. MNXR14429_i, EC 3.1.3.2, 3.6.1.29, 3.6.1.5
   H(+) + 2 H(+) + UMP(2-) + 2 phosphate <-> UTP (3-) + 2 H2O  (intracellular)

617. MNXR20176_i, EC 6.3.4.15
   a biotinylated [BCCP monomer] + diphosphate(3-) + AMP <-> a [biotin-carboxyl-carrier protein monomer] + ATP + biotin  (intracellular)
   Genes: MetaCyc_GJ7O_2894_MONOMER

618. MNXR55347_i, EC 6.2.1.3
   diphosphate(3-) + AMP + α-linolenoyl-CoA <-> CoA + ATP + alpha-linolenate  (intracellular)
   Genes: MetaCyc_GJ7O_1938_MONOMER or MetaCyc_GJ7O_3861_MONOMER or MetaCyc_GJ7O_4914_MONOMER or MetaCyc_GJ7O_2195_MONOMER

619. MNXR63196_i, EC 6.3.4.19
   2 H(+) + diphosphate(3-) + AMP + a [tRNAIle2]-2-lysidine34 <-> a [tRNAIle2]-cytidine34 + ATP + L-lysinium(1+)  (intracellular)
   Genes: MetaCyc_GJ7O_1021_MONOMER

620. MNXR62726_i, EC 6.2.1.3
   diphosphate(3-) + AMP + eicosapentaenoyl-CoA <-> CoA + all-cis-5,8,11,14,17-icosapentaenoate + ATP  (intracellular)
   Genes: MetaCyc_GJ7O_1938_MONOMER or MetaCyc_GJ7O_3861_MONOMER or MetaCyc_GJ7O_4914_MONOMER or MetaCyc_GJ7O_2195_MONOMER

621. MNXR1994_i, EC 6.2.1.3
   caprate + CoA + ATP <-> diphosphate(3-) + AMP + decanoyl-CoA  (intracellular)
   Genes: MetaCyc_GJ7O_1938_MONOMER or MetaCyc_GJ7O_3861_MONOMER or MetaCyc_GJ7O_4914_MONOMER

622. RXN66-483
   a 2-methyl branched 2,3,4-saturated fatty acid: + CoA + ATP <-> a 2-methyl branched 2,3,4-saturated fatty acyl-CoA: + diphosphate(3-) + AMP  (intracellular)
   Genes: MetaCyc_GJ7O_1938_MONOMER or MetaCyc_GJ7O_3861_MONOMER or MetaCyc_GJ7O_4914_MONOMER

623. MNXR2015_i, EC 6.2.1.3
   diphosphate(3-) + AMP + linoleoyl-CoA(4-) <-> CoA + linoleate + ATP  (intracellular)
   Genes: MetaCyc_GJ7O_1938_MONOMER or MetaCyc_GJ7O_3861_MONOMER or MetaCyc_GJ7O_4914_MONOMER or MetaCyc_GJ7O_2195_MONOMER

624. MNXR64141_i, EC 6.2.1.-
   diphosphate(3-) + AMP + a 3-methyl-branched 2,3,4-saturated fatty acyl-CoA <-> CoA + ATP + a 3-methyl-branched 2,3,4-saturated fatty acid  (intracellular)
   Genes: MetaCyc_GJ7O_1938_MONOMER or MetaCyc_GJ7O_3861_MONOMER or MetaCyc_GJ7O_4914_MONOMER

625. MNXR22988_i, EC 6.2.1.3
   diphosphate(3-) + AMP + acyl-CoA <-> CoA + ATP + oleate  (intracellular)
   Genes: MetaCyc_GJ7O_1938_MONOMER or MetaCyc_GJ7O_3861_MONOMER or MetaCyc_GJ7O_4914_MONOMER or MetaCyc_GJ7O_2195_MONOMER

626. MNXR22237_i, EC 3.1.1.1
   H2O + an all-trans-retinyl ester <-> oleate + all-trans-retinol  (intracellular)
   Genes: MetaCyc_GJ7O_3017_MONOMER or MetaCyc_GJ7O_3035_MONOMER or MetaCyc_GJ7O_3039_MONOMER or MetaCyc_GJ7O_4286_MONOMER

627. MNXR2010_i, EC 6.2.1.3
   diphosphate(3-) + AMP + oleoyl-CoA(4-) <-> CoA + ATP + oleate  (intracellular)
   Genes: MetaCyc_GJ7O_1938_MONOMER or MetaCyc_GJ7O_3861_MONOMER or MetaCyc_GJ7O_4914_MONOMER or MetaCyc_GJ7O_2195_MONOMER

628. MNXR55353_i, EC 6.2.1.3
   diphosphate(3-) + (Z)-15-tetracosenoyl-CoA + AMP <-> CoA + ATP + nervonate  (intracellular)
   Genes: MetaCyc_GJ7O_1938_MONOMER or MetaCyc_GJ7O_3861_MONOMER or MetaCyc_GJ7O_4914_MONOMER or MetaCyc_GJ7O_2195_MONOMER

629. RXN66-480
   phytenate: C20H37O2 + ATP + CoA <-> phytenoyl-CoA: C41H68N7O17P3S + AMP + diphosphate(3-)  (intracellular)
   Genes: MetaCyc_GJ7O_1938_MONOMER or MetaCyc_GJ7O_3861_MONOMER or MetaCyc_GJ7O_4914_MONOMER or MetaCyc_GJ7O_2195_MONOMER

630. RXN66-484
   pristanate + CoA + ATP <-> pristanoyl-CoA + diphosphate(3-) + AMP  (intracellular)
   Genes: MetaCyc_GJ7O_1938_MONOMER or MetaCyc_GJ7O_3861_MONOMER or MetaCyc_GJ7O_4914_MONOMER

631. MNXR22341_i, EC 6.2.1.3
   diphosphate(3-) + AMP + 3-[(3aS,4S,7aS)-7a-methyl-1,5-dioxo-octahydro-1H-inden-4-yl]propanoyl-CoA <-> CoA + ATP + 9,17-dioxo-1,2,3,4,10,19-hexanorandrostan-5-oate  (intracellular)
   Genes: MetaCyc_GJ7O_1938_MONOMER or MetaCyc_GJ7O_3861_MONOMER or MetaCyc_GJ7O_4914_MONOMER or MetaCyc_GJ7O_2195_MONOMER

632. MNXR23952_i, EC 1.3.1.9
   H(+) + NADH(2-) + a trans dodec-2-enoyl-[acp] <-> a dodecanoyl-[acp] + NAD(+)  (intracellular)

633. MNXR23954_i, EC 1.3.1.9
   H(+) + NADH(2-) + a trans hexadecenoyl-[acp] <-> a palmitoyl-[acp] + NAD(+)  (intracellular)

634. RXN-13834
   acyl-[acyl-carrier protein] + 2 a reduced flavodoxin + 3 dioxygen <-> a pimelyl-[acp] + an n-alkanal + 2 an oxidized flavodoxin + 3 H2O + H(+)  (intracellular)

635. RXN-13991
   a 7,8-dihydroxy-long-chain acyl-[acp]: + dioxygen + a reduced flavodoxin <-> 7-oxoheptanoyl-[acyl-carrier-protein]: + an n-alkanal + 2 H2O + an oxidized flavodoxin  (intracellular)

636. RXN-13836
   a 7-hydroxy-long-chain acyl-[acp]: + a reduced flavodoxin + dioxygen <-> a 7,8-dihydroxy-long-chain acyl-[acp]: + an oxidized flavodoxin + H2O  (intracellular)

637. MNXR22349_i
   NADH(2-) + H2O <-> (6R)-6beta-hydroxy-1,4,5,6-tetrahydronicotinamide adenine dinucleotide  (intracellular)

638. MNXR22348_i
   NADH(2-) + H2O <-> (6S)-6beta-hydroxy-1,4,5,6-tetrahydronicotinamide adenine dinucleotide  (intracellular)

639. hydrogen:ferredoxin oxidoreductase (MNXR56779_i), EC 1.12.7.2, 1.12.99.-
   2 H(+) + reduced ferredoxin <-> oxidized ferredoxin + H2  (intracellular)
   KEGG R00019

640. (S)-2-Hydroxy-acid:oxygen 2-oxidoreductase (MNXR14788_i), EC 1.1.3.15
   hydrogen peroxide + a 2-oxocarboxylate <-> a (2S)-2-hydroxycarboxylate + dioxygen  (intracellular)
   Genes: MetaCyc_GJ7O_3825_MONOMER
   KEGG R01341

641. MNXR22215_i
   2 Fe(2+) + 2 dioxygen <-> 2 Fe(3+) + 2 superoxide  (intracellular)

642. MNXR62621_i
   H(+) + Fe(2+) + hydrogen peroxide <-> Fe(3+) + H2O + hydroxyl  (intracellular)

643. MNXR62371_i
   H(+) + 8-oxo-GTP <-> GTP + hydroxyl  (intracellular)

644. MNXR62372_i
   H(+) + 8-oxo-dGTP <-> dGTP(3-) + hydroxyl  (intracellular)

645. MNXR21031_i
   (5-hydroxyindol-3-yl)acetaldehyde + L-cysteine zwitterion <-> 5-hydroxyindole thiazolidine carboxylate + H2O  (intracellular)

646. MNXR23192_i
   H(+) + HSO(3)(-) <-> HSO(3)(-)  (intracellular)

647. MNXR61487_i, EC 2.1.1.63
   a DNA containing 6-O-methylguanine + peptidyl-cysteine <-> DNA (without 6-O-methylguanine) + a protein-S-methyl-L-cysteine  (intracellular)
   Genes: MetaCyc_GJ7O_3811_MONOMER

648. MNXR63160_i, EC 3.4.11.2
   H2O + 4-hydroxy-2-nonenal-[Cys-Gly] conjugate <-> glycine + 4-hydroxy-2-nonenal-[L-Cys] conjugate  (intracellular)
   Genes: MetaCyc_GJ7O_2358_MONOMER

649. MNXR36124_i, EC 3.4.11.2
   S-alkyl-L-cysteine + glycine <-> a [Cys-Gly]-S-conjugate + H2O  (intracellular)
   Genes: MetaCyc_GJ7O_2358_MONOMER

650. R09093 (MNXR18591_i)
   (6R)-5,10-methylenetetrahydrofolate + H2O <-> formaldehyde + (6S)-5,6,7,8-tetrahydrofolate  (intracellular)
   KEGG R09093

651. MNXR20332_i, EC 5.3.3.8
   a cis-3-enoyl-CoA <-> a trans-2-enoyl-CoA  (intracellular)
   Genes: MetaCyc_GJ7O_2199_MONOMER

652. MNXR22911_i, EC 4.2.1.119
   H2O + a trans-2-enoyl-CoA <-> a (3R)-3-hydroxyacyl-CoA  (intracellular)
   Genes: MetaCyc_GJ7O_163_MONOMER or MetaCyc_GJ7O_2113_MONOMER or MetaCyc_GJ7O_2788_MONOMER or MetaCyc_GJ7O_3366_MONOMER

653. MNXR22956_i, EC 4.2.1.17
   a cis-2-enoyl-CoA + H2O <-> a (3R)-3-hydroxyacyl-CoA  (intracellular)
   Genes: MetaCyc_GJ7O_163_MONOMER or MetaCyc_GJ7O_2113_MONOMER or MetaCyc_GJ7O_2788_MONOMER or MetaCyc_GJ7O_3366_MONOMER or MetaCyc_GJ7O_2610_MONOMER or MetaCyc_GJ7O_2971_MONOMER or MetaCyc_GJ7O_3391_MONOMER

654. MNXR61811_i, EC 3.4.24.64
   a mitochondrial preprotein including a mitochondrial targeting sequence <-> a processed mitochondrial protein + a peptide  (intracellular)
   Genes: MetaCyc_GJ7O_3851_MONOMER or MetaCyc_GJ7O_3852_MONOMER

655. MNXR61783_i, EC 3.4.21.83, 3.4.24.16, 3.4.24.70
   oligopeptide <-> a peptide  (intracellular)
   Genes: MetaCyc_GJ7O_734_MONOMER or MetaCyc_GJ7O_3896_MONOMER or MetaCyc_GJ7O_4152_MONOMER or MetaCyc_GJ7O_4187_MONOMER or MetaCyc_GJ7O_2412_MONOMER

656. MNXR61786_i, EC 3.4.21.89
   H2O + a peptide with a leader sequence <-> a leader sequence + a peptide  (intracellular)
   Genes: MetaCyc_GJ7O_1180_MONOMER